AGORA2 Candidatus Dorea massiliensis AP6: Terpenoid backbone biosynthesis
Organism: Candidatus Dorea massiliensis AP6
14 reactions and 8 genes.

reaction | equation | compartment | EC | gene rule | PMID
DXPS: 1-deoxy-D-xylulose 5-phosphate synthase | Glyceraldehyde 3-phosphate + H+ + Pyruvate => CO2 + 1-deoxy-D-xylulose 5-phosphate | cytosol | 4.1.3.37 | - | -
DXPRIr: 1-deoxy-D-xylulose reductoisomerase, reversible | 1-deoxy-D-xylulose 5-phosphate + H+ + NADPH <=> 2-C-methyl-D-erythritol 4-phosphate + NADP+ | cytosol | 1.1.1.267 | BN347_RS04745 | -
MEPCT: 2-C-methyl-D-erythritol 4-phosphate cytidylyltransferase | 2-C-methyl-D-erythritol 4-phosphate + CTP + H+ => 4-(cytidine 5-diphospho)-2-C-methyl-D-erythritol + Diphosphate | cytosol | 2.7.7.60 | BN347_RS16945 or BN347_RS05405 | -
CDPMEK: 4-(cytidine 5-diphospho)-2-C-methyl-D-erythritol kinase | 4-(cytidine 5-diphospho)-2-C-methyl-D-erythritol + ATP => 2-phospho-4-(cytidine 5-diphospho)-2-C-methyl-D-erythritol + ADP + H+ | cytosol | 2.7.1.148 | BN347_RS10595 | -
MECDPS: 2-C-methyl-D-erythritol 2,4-cyclodiphosphate synthase | 2-phospho-4-(cytidine 5-diphospho)-2-C-methyl-D-erythritol => 2-C-methyl-D-erythritol 2,4-cyclodiphosphate + CMP | cytosol | 4.6.1.12 | BN347_RS16950 | -
MECDPDH2: 2C-methyl-D-erythritol 2,4 cyclodiphosphate dehydratase | 2-C-methyl-D-erythritol 2,4-cyclodiphosphate + NADH => 1-hydroxy-2-methyl-2-(E)-butenyl 4-diphosphate + H2O + NAD+ | cytosol | 1.17.7.1 | BN347_RS04735 | -
DMPPS: 1-hydroxy-2-methyl-2-(E)-butenyl 4-diphosphate reductase (dmpp) | 1-hydroxy-2-methyl-2-(E)-butenyl 4-diphosphate + H+ + NADH => Dimethylallyl diphosphate + H2O + NAD+ | cytosol | 1.17.1.2 | BN347_RS14715 | -
DMPPS2r: 4-hydroxy-3-methylbut-2-enyl diphosphate reductase (NADP), reversible | 1-hydroxy-2-methyl-2-(E)-butenyl 4-diphosphate + H+ + NADPH <=> Dimethylallyl diphosphate + H2O + NADP+ | cytosol | 1.17.1.2 | BN347_RS14715 | -
IPDPS: 1-hydroxy-2-methyl-2-(E)-butenyl 4-diphosphate reductase (ipdp) | 1-hydroxy-2-methyl-2-(E)-butenyl 4-diphosphate + H+ + NADH => H2O + Isopentenyl diphosphate + NAD+ | cytosol | 1.17.1.2 | BN347_RS14715 | -
GGTT: geranylgeranyltranstransferase | 2-trans,6-trans,10-trans-geranylgeranyl diphosphate(3-) + Isopentenyl diphosphate => all-trans-Pentaprenyl diphosphate + Diphosphate | cytosol | 2.5.1.81 | BN347_RS08480 | -
PPTT: trans-pentaprenyltranstransferase | Isopentenyl diphosphate + all-trans-Pentaprenyl diphosphate => all-trans-Hexaprenyl diphosphate + Diphosphate | cytosol | 2.5.1.90 | BN347_RS08480 | -
HEXTT: trans-hexaprenyltranstransferase | all-trans-Hexaprenyl diphosphate + Isopentenyl diphosphate => all-trans-Heptaprenyl diphosphate + Diphosphate | cytosol | 2.5.1.30 | unknown gene and BN347_RS08480 | -
HETT: all-trans-Heptaprenyltransferase | all-trans-Heptaprenyl diphosphate + Isopentenyl diphosphate => all-trans-Octaprenyl diphosphate + Diphosphate | cytosol | 2.5.1.90 | - | -
IPDPS2: isopentenyl-diphosphateNAD(P)+ oxidoreductase | 1-hydroxy-2-methyl-2-(E)-butenyl 4-diphosphate + H+ + NADPH => H2O + Isopentenyl diphosphate + NADP+ | cytosol | 1.17.1.2 | BN347_RS14715 | -

Genes: BN347_RS10595, BN347_RS14715, BN347_RS04745, BN347_RS08480, BN347_RS04735, BN347_RS16950, BN347_RS16945, BN347_RS05405